AGORA2 Edwardsiella tarda FL6 60: Unassigned
Organism: Edwardsiella tarda FL6 60
5 reactions and 3 genes.

1. Propanoate:CoA ligase (AMP-forming) irreversible (r0318i)
   ATP + H+ + Propionate => Propinol adenylate + Diphosphate  (cytosol)
   Genes: 6666666.59001.peg.159

2. Propinol Adenylate:Coa Ligase (AMP-Forming) Ec:6.2.1.17 Ec:6.2.1.1 (r0220)
   Propinol adenylate + CoA <=> AMP + H+ + Propanoyl-CoA  (cytosol)
   Genes: 6666666.59001.peg.159

3. ATP:(R)-Glycerate 3-Phosphotransferase Ec:2.7.1.31 (r0339)
   ATP + D-glycerate => 3-Phospho-D-glycerate + ADP + H+  (cytosol)
   Genes: 6666666.59001.peg.3155

4. Isocitrate:NADP+ Oxidoreductase (Decarboxylating) Ec:1.1.1.42 (r0422)
   Isocitrate + NADP+ <=> oxalatosuccinate(3-) + H+ + NADPH  (cytosol)
   Genes: 6666666.59001.peg.1925

5. Oxalosuccinate:NADP+ Oxidoreductase (Decarboxylating) Ec:1.1.1.42 (r0082)
   oxalatosuccinate(3-) + H+ => 2-Oxoglutarate + CO2  (cytosol)
   Genes: 6666666.59001.peg.1925

Genes: 6666666.59001.peg.1925, 6666666.59001.peg.159, 6666666.59001.peg.3155